Pathway: Cell cycle - Caulobacter - Novosphingobium ginsenosidimutans
KEGG pathway ngf04112
Organism: Novosphingobium ginsenosidimutans (Prokaryotes > Bacteria > Alphaproteobacteria > Novosphingobium)
Derived from the reference map by orthology, which does not show that the pathway is active here.
Class: Cellular Processes > Cell growth and death

Cell cycle progression of Caulobacter crescentus is implemented by an elaborate transcriptional regulatory network. During the life cycle, Caulobacter divides asymmetrically producing two distinct cell types with specialized development programs. The sessile stalked cell immediately initiates a new round of division cycle, whereas the motile swarmer cell remains in the G1 phase for a defined interval before differentiating into the stalked cell and entering into the S phase. The division process is centered around three master regulator proteins, DnaA, GcrA, and CtrA. DnaA and GcrA together drive the synthesis of proteins needed to complete DNA replication. CtrA controls the transcription of a diverse group of genes, which are required for essential morphological, metabolic, and cell cycle events.

## Interactions and regulation (reference wiring, genes placed by orthology)
* Key: -> activation, -| inhibition, => induced expression, =| repressed expression, --- binding, -+- dissociation, ..> indirect effect, -/- lost interaction, ... state change.
* dnaA => FRF71_03665 [dnaB]
* FRF71_12425 [lon] -| FRF71_14725 [ccrM]
* the complex of clpP + clpX -| FRF71_07110 [ctrA]
* the complex of clpP + clpX -| FRF71_00200 [cpdR]
* FRF71_07110 [ctrA] => FRF71_07055 [divK]; FRF71_01335 [ftsQ]; ftsZ; ftsA; FRF71_01360 [ftsW]; murG; FRF71_14725 [ccrM]; FRF71_05300 [flp]/FRF71_11515 [flp]/FRF71_11520 [flp]
* FRF71_07055 [divK] -| FRF71_00265 [cckA]
* FRF71_00265 [cckA] -> FRF71_08920 [chpT] (phosphorylation)
* FRF71_08920 [chpT] -> FRF71_07110 [ctrA] (phosphorylation)
* FRF71_08920 [chpT] -| FRF71_00200 [cpdR] (phosphorylation)

## Genes
* FRF71_12425: endopeptidase La [K01338; EC 3.4.21.53]
* clpP (FRF71_08870): ATP-dependent Clp endopeptidase proteolytic subunit ClpP [K01358; EC 3.4.21.92]
* dnaA (FRF71_03870): chromosomal replication initiator protein DnaA [K02313]
* FRF71_03665: replicative DNA helicase [K02314; EC 5.6.2.3]
* murG (FRF71_01355): undecaprenyldiphospho-muramoylpentapeptide beta-N-acetylglucosaminyltransferase [K02563; EC 2.4.1.227]
* FRF71_05300: Flp family type IVb pilin [K02651]
* FRF71_11515: Flp family type IVb pilin [K02651]
* FRF71_11520: Flp family type IVb pilin [K02651]
* ftsZ (FRF71_01325): cell division protein FtsZ [K03531]
* clpX (FRF71_08875): ATP-dependent Clp protease ATP-binding subunit ClpX [K03544]
* FRF71_01360: cell division protein FtsW [K03588; EC 2.4.99.28]
* FRF71_01335: FtsQ-type POTRA domain-containing protein [K03589]
* ftsA (FRF71_01330): cell division protein FtsA [K03590]
* FRF71_07055: response regulator [K11443]
* rseP (FRF71_11690): RIP metalloprotease RseP [K11749; EC 3.4.24.-]
* FRF71_14725: site-specific DNA-methyltransferase [K13581; EC 2.1.1.72]
* FRF71_07110: response regulator transcription factor [K13584]
* FRF71_00265: response regulator [K13587; EC 2.7.13.3]
* FRF71_08920: histidine phosphotransferase [K13588]
* FRF71_00200: response regulator [K13589]
